tyrosine degradation I

Organism: Dioscorea rotundata
Source: Plant Reactome R-DRO-1119506

Inferred computationally, by protein orthology, from the curated rice pathway; names of forms and residue numbers follow that pathway's proteins.

Part of: Amino acid catabolism

Steps, following the curated links (steps without a link are placed after those that make their inputs):

1. Tyrosine aminotransferase
Inputs: L-Tyr + 2OG
Outputs: L-Glu + HPP
Takes place in: cytosol
Catalysed by: LOC120249907, L-tyrosine:2-oxoglutarate transaminase activity (EC 2.6.1.5)
Where:
  L-Tyr = L-tyrosine zwitterion
  2OG = 2-oxoglutarate(2-)
  L-Glu = L-glutamate(1-)
  HPP = 3-(4-hydroxyphenyl)pyruvate
Followed by: step 2

2. Conversion of HPP to HGTA
Inputs: HPP + O2
Outputs: CO2 + HGTA
Takes place in: cytosol
Catalysed by: LOC120250371, 4-hydroxyphenylpyruvate dioxygenase activity (EC 1.13.11.27)
Where:
  HGTA = homogentisate
Followed by: step 3

3. Homogentisate 1,2-dioxygenase
Inputs: O2 + HGTA
Outputs: 4MAA
Takes place in: cytosol
Catalysed by: LOC120261711, homogentisate 1,2-dioxygenase activity (EC 1.13.11.5)
Where:
  4MAA = 4-maleylacetoacetate
Followed by: step 4

4. Maleylacetoacetate isomerase
Inputs: 4MAA
Outputs: 4FAA
Takes place in: cytosol
Catalysed by: Homologues of glutathione S-transferase / maleylacetoacetate isomerase, maleylacetoacetate isomerase activity (EC 5.2.1.2)
Where:
  4FAA = 4-fumarylacetoacetate(2-)
  Homologues of glutathione S-transferase / maleylacetoacetate isomerase = any of LOC120257349, LOC120254911, DRNTG_07980, DRNTG_07985
Followed by: step 5

5. Fumarylacetoacetase
Inputs: H2O + 4FAA
Outputs: fumarate + ACA
Takes place in: mitochondrion
Catalysed by: fumarylacetoacetase, fumarylacetoacetase activity (EC 3.7.1.2)
Where:
  fumarate = fumaric acid
  ACA = acetoacetic acid
  fumarylacetoacetase = any of LOC120262867, LOC120279466

6. Tyrosine aminotransferase
Inputs: L-Tyr [plastid] + 2OG [plastid stroma]
Outputs: L-Glu [plastid stroma] + p-hydroxyphenylpyruvate [plastid]
Catalysed by: LOC120259406 [plastid], L-tyrosine:2-oxoglutarate transaminase activity (EC 2.6.1.5)
Where:
  p-hydroxyphenylpyruvate = 4-hydroxyphenylpyruvic acid

Genes (10): DRNTG_07980, DRNTG_07985, LOC120249907, LOC120250371, LOC120254911, LOC120257349, LOC120259406, LOC120261711, LOC120262867, LOC120279466